evm.TU.supercontig_6.244 targets
Carica papaya, PlantRegMap

Method: promoter scan with the factor's binding motif, no further support

Genes with the motif in their promoter (349):
evm.TU.contig_29747, evm.TU.contig_31977, evm.TU.contig_32025, evm.TU.contig_32331, evm.TU.contig_33380, evm.TU.contig_34259, evm.TU.contig_35370, evm.TU.contig_36043, evm.TU.contig_37047, evm.TU.contig_37389, evm.TU.contig_38329, evm.TU.contig_39794, evm.TU.contig_40322, evm.TU.contig_41315, evm.TU.contig_42631, evm.TU.contig_44533, evm.TU.contig_44844, evm.TU.contig_44957, evm.TU.contig_45011, evm.TU.contig_45218, evm.TU.contig_46502, evm.TU.supercontig_0.119, evm.TU.supercontig_0.125, evm.TU.supercontig_0.126, evm.TU.supercontig_0.167,
evm.TU.supercontig_0.39, evm.TU.supercontig_0.40, evm.TU.supercontig_0.8, evm.TU.supercontig_1.15, evm.TU.supercontig_1.151, evm.TU.supercontig_1.180, evm.TU.supercontig_1.313, evm.TU.supercontig_1.356, evm.TU.supercontig_1.406, evm.TU.supercontig_1.431, evm.TU.supercontig_10.169, evm.TU.supercontig_10.216, evm.TU.supercontig_10.27, evm.TU.supercontig_10.89, evm.TU.supercontig_101.13, evm.TU.supercontig_101.39, evm.TU.supercontig_103.44, evm.TU.supercontig_103.93, evm.TU.supercontig_106.57, evm.TU.supercontig_106.67, evm.TU.supercontig_1074.1, evm.TU.supercontig_109.27, evm.TU.supercontig_1092.3, evm.TU.supercontig_11.87, evm.TU.supercontig_11.89,
evm.TU.supercontig_1108.3, evm.TU.supercontig_112.41, evm.TU.supercontig_112.6, evm.TU.supercontig_1128.2, evm.TU.supercontig_114.5, evm.TU.supercontig_114.50, evm.TU.supercontig_1142.3, evm.TU.supercontig_115.54, evm.TU.supercontig_115.62, evm.TU.supercontig_117.7, evm.TU.supercontig_117.92, evm.TU.supercontig_118.34, evm.TU.supercontig_119.8, evm.TU.supercontig_12.144, evm.TU.supercontig_12.159, evm.TU.supercontig_12.200, evm.TU.supercontig_12.296, evm.TU.supercontig_12.97, evm.TU.supercontig_120.15, evm.TU.supercontig_123.16, evm.TU.supercontig_123.22, evm.TU.supercontig_124.50, evm.TU.supercontig_125.18, evm.TU.supercontig_125.6, evm.TU.supercontig_127.17,
evm.TU.supercontig_127.30, evm.TU.supercontig_129.21, evm.TU.supercontig_129.24, evm.TU.supercontig_130.27, evm.TU.supercontig_132.11, evm.TU.supercontig_133.16, evm.TU.supercontig_134.13, evm.TU.supercontig_135.11, evm.TU.supercontig_136.2, evm.TU.supercontig_1374.1, evm.TU.supercontig_138.42, evm.TU.supercontig_14.176, evm.TU.supercontig_14.205, evm.TU.supercontig_140.27, evm.TU.supercontig_140.8, evm.TU.supercontig_144.14, evm.TU.supercontig_148.6, evm.TU.supercontig_149.10, evm.TU.supercontig_15.104, evm.TU.supercontig_15.114, evm.TU.supercontig_15.148, evm.TU.supercontig_15.15, evm.TU.supercontig_15.16, evm.TU.supercontig_150.55, evm.TU.supercontig_150.9,
evm.TU.supercontig_16.142, evm.TU.supercontig_16.145, evm.TU.supercontig_16.157, evm.TU.supercontig_16.190, evm.TU.supercontig_16.191, evm.TU.supercontig_16.27, evm.TU.supercontig_16.80, evm.TU.supercontig_161.31, evm.TU.supercontig_161.5, evm.TU.supercontig_162.20, evm.TU.supercontig_162.25, evm.TU.supercontig_163.15, evm.TU.supercontig_169.22, evm.TU.supercontig_17.13, evm.TU.supercontig_17.159, evm.TU.supercontig_17.187, evm.TU.supercontig_17.189, evm.TU.supercontig_17.222, evm.TU.supercontig_171.26, evm.TU.supercontig_173.18, evm.TU.supercontig_176.27, evm.TU.supercontig_18.98, evm.TU.supercontig_186.5, evm.TU.supercontig_19.39, evm.TU.supercontig_19.45,
evm.TU.supercontig_19.58, evm.TU.supercontig_19.95, evm.TU.supercontig_19.96, evm.TU.supercontig_192.15, evm.TU.supercontig_1921.2, evm.TU.supercontig_195.18, evm.TU.supercontig_195.25, evm.TU.supercontig_1974.1, evm.TU.supercontig_2.138, evm.TU.supercontig_2.177, evm.TU.supercontig_2.187, evm.TU.supercontig_2.198, evm.TU.supercontig_2.275, evm.TU.supercontig_2.61, evm.TU.supercontig_20.18, evm.TU.supercontig_20.6, evm.TU.supercontig_20.85, evm.TU.supercontig_209.8, evm.TU.supercontig_21.119, evm.TU.supercontig_21.15, evm.TU.supercontig_21.195, evm.TU.supercontig_21.210, evm.TU.supercontig_21.23, evm.TU.supercontig_21.50, evm.TU.supercontig_217.6,
evm.TU.supercontig_228.24, evm.TU.supercontig_23.64, evm.TU.supercontig_231.6, evm.TU.supercontig_239.7, evm.TU.supercontig_2423.2, evm.TU.supercontig_249.4, evm.TU.supercontig_25.102, evm.TU.supercontig_25.167, evm.TU.supercontig_25.195, evm.TU.supercontig_2579.1, evm.TU.supercontig_259.3, evm.TU.supercontig_26.150, evm.TU.supercontig_26.173, evm.TU.supercontig_26.206, evm.TU.supercontig_26.261, evm.TU.supercontig_26.51, evm.TU.supercontig_26.56, evm.TU.supercontig_2649.1, evm.TU.supercontig_27.5, evm.TU.supercontig_2719.1, evm.TU.supercontig_2720.1, evm.TU.supercontig_28.74, evm.TU.supercontig_286.2, evm.TU.supercontig_286.9, evm.TU.supercontig_29.6,
evm.TU.supercontig_3.311, evm.TU.supercontig_3.314, evm.TU.supercontig_3.35, evm.TU.supercontig_3.354, evm.TU.supercontig_3.359, evm.TU.supercontig_3.375, evm.TU.supercontig_3.381, evm.TU.supercontig_3.383, evm.TU.supercontig_3.489, evm.TU.supercontig_3.504, evm.TU.supercontig_3.518, evm.TU.supercontig_30.105, evm.TU.supercontig_30.158, evm.TU.supercontig_30.71, evm.TU.supercontig_301.1, evm.TU.supercontig_31.45, evm.TU.supercontig_32.62, evm.TU.supercontig_33.174, evm.TU.supercontig_33.193, evm.TU.supercontig_33.96, evm.TU.supercontig_34.145, evm.TU.supercontig_34.180, evm.TU.supercontig_34.218, evm.TU.supercontig_347.13, evm.TU.supercontig_347.3,
evm.TU.supercontig_347.4, evm.TU.supercontig_35.39, evm.TU.supercontig_3535.1, evm.TU.supercontig_36.138, evm.TU.supercontig_36.47, evm.TU.supercontig_37.199, evm.TU.supercontig_37.209, evm.TU.supercontig_37.30, evm.TU.supercontig_37.83, evm.TU.supercontig_376.4, evm.TU.supercontig_38.63, evm.TU.supercontig_386.2, evm.TU.supercontig_39.15, evm.TU.supercontig_39.3, evm.TU.supercontig_393.3, evm.TU.supercontig_398.2, evm.TU.supercontig_4.102, evm.TU.supercontig_4.185, evm.TU.supercontig_4.92, evm.TU.supercontig_40.59, evm.TU.supercontig_40.73, evm.TU.supercontig_40.90, evm.TU.supercontig_40.93, evm.TU.supercontig_41.71, evm.TU.supercontig_41.9,
evm.TU.supercontig_411.1, evm.TU.supercontig_415.3, evm.TU.supercontig_416.3, evm.TU.supercontig_42.102, evm.TU.supercontig_42.88, evm.TU.supercontig_4214.1, evm.TU.supercontig_43.113, evm.TU.supercontig_439.3, evm.TU.supercontig_44.118, evm.TU.supercontig_44.27, evm.TU.supercontig_44.78, evm.TU.supercontig_45.34, evm.TU.supercontig_46.82, evm.TU.supercontig_47.10, evm.TU.supercontig_47.55, evm.TU.supercontig_48.49, evm.TU.supercontig_48.73, evm.TU.supercontig_49.110, evm.TU.supercontig_49.15, evm.TU.supercontig_49.2, evm.TU.supercontig_49.77, evm.TU.supercontig_5.66, evm.TU.supercontig_50.52, evm.TU.supercontig_52.21, evm.TU.supercontig_52.98,
evm.TU.supercontig_53.46, evm.TU.supercontig_53.72, evm.TU.supercontig_54.78, evm.TU.supercontig_541.4, evm.TU.supercontig_56.38, evm.TU.supercontig_570.3, evm.TU.supercontig_58.118, evm.TU.supercontig_58.97, evm.TU.supercontig_581.1, evm.TU.supercontig_59.108, evm.TU.supercontig_59.14, evm.TU.supercontig_6.244, evm.TU.supercontig_6.254, evm.TU.supercontig_6.260, evm.TU.supercontig_6.304, evm.TU.supercontig_60.98, evm.TU.supercontig_61.30, evm.TU.supercontig_62.113, evm.TU.supercontig_62.139, evm.TU.supercontig_63.31, evm.TU.supercontig_64.24, evm.TU.supercontig_64.25, evm.TU.supercontig_64.87, evm.TU.supercontig_65.117, evm.TU.supercontig_65.15,
evm.TU.supercontig_65.95, evm.TU.supercontig_68.1, evm.TU.supercontig_7.22, evm.TU.supercontig_7.34, evm.TU.supercontig_70.33, evm.TU.supercontig_70.9, evm.TU.supercontig_70.92, evm.TU.supercontig_727.2, evm.TU.supercontig_73.73, evm.TU.supercontig_74.10, evm.TU.supercontig_74.9, evm.TU.supercontig_75.115, evm.TU.supercontig_75.83, evm.TU.supercontig_76.10, evm.TU.supercontig_76.63, evm.TU.supercontig_77.51, evm.TU.supercontig_77.95, evm.TU.supercontig_78.5, evm.TU.supercontig_79.42, evm.TU.supercontig_8.115, evm.TU.supercontig_8.171, evm.TU.supercontig_8.216, evm.TU.supercontig_8.258, evm.TU.supercontig_8.265, evm.TU.supercontig_8.271,
evm.TU.supercontig_8.69, evm.TU.supercontig_80.128, evm.TU.supercontig_80.49, evm.TU.supercontig_80.95, evm.TU.supercontig_81.130, evm.TU.supercontig_81.42, evm.TU.supercontig_81.75, evm.TU.supercontig_81.76, evm.TU.supercontig_82.31, evm.TU.supercontig_828.2, evm.TU.supercontig_83.15, evm.TU.supercontig_83.48, evm.TU.supercontig_84.80, evm.TU.supercontig_85.13, evm.TU.supercontig_86.27, evm.TU.supercontig_862.4, evm.TU.supercontig_87.29, evm.TU.supercontig_88.8, evm.TU.supercontig_89.49, evm.TU.supercontig_89.53, evm.TU.supercontig_89.9, evm.TU.supercontig_9.109, evm.TU.supercontig_9.307, evm.TU.supercontig_9.379, evm.TU.supercontig_90.16,
evm.TU.supercontig_91.64, evm.TU.supercontig_92.31, evm.TU.supercontig_93.12, evm.TU.supercontig_94.31, evm.TU.supercontig_95.2, evm.TU.supercontig_98.64, evm.TU.supercontig_99.1, evm.TU.supercontig_999.2, gevm.TU.contig_23646.4, gevm.TU.contig_24748.3, gevm.TU.contig_26687.1, gevm.TU.contig_27553.5, gevm.TU.contig_27631.1, gevm.TU.contig_28241.3, gevm.TU.contig_29408.2, gevm.TU.contig_30005.1, gevm.TU.contig_30615.2, gevm.TU.contig_31285.2, gevm.TU.contig_31932.1, gevm.TU.contig_31965.2, gevm.TU.contig_34091.2, gevm.TU.contig_34209.2, gevm.TU.contig_35176.1, gevm.TU.contig_47064.2
